UDP-alpha-D-glucuronate biosynthesis in Gossypium klotzschianum

Class: Nucleotide-sugar biosynthesis. Proteins placed by automatic annotation (unreviewed entries).

Sub-pathway: UDP-alpha-D-glucuronate from UDP-alpha-D-glucose
Step 1 of 1: UDP-glucose 6-dehydrogenase (EC 1.1.1.22). Genes: Goklo_022454 (A0A7J8TMG4), Goklo_016249 (A0A7J8UE31), Goklo_019780 (A0A7J8UQJ5), Goklo_008902 (A0A7J8V1A6)
  UDP-alpha-D-glucose + 2 NAD(+) + H2O = UDP-alpha-D-glucuronate + 2 NADH + 3 H(+) [RHEA:23596]
